LPS lipid A biosynthesis in Methylocaldum marinum

Class: Bacterial outer membrane biogenesis. Proteins placed by automatic annotation (unreviewed entries).

Member: glucosamine-1-phosphate N-acetyltransferase (EC 2.3.1.157); UDP-N-acetylglucosamine diphosphorylase (EC 2.7.7.23). Genes: glmU (sS8_3633, A0A250KV97)
  alpha-D-glucosamine 1-phosphate + acetyl-CoA = N-acetyl-alpha-D-glucosamine 1-phosphate + CoA + H(+) [RHEA:13725]
  N-acetyl-alpha-D-glucosamine 1-phosphate + UTP + H(+) = UDP-N-acetyl-alpha-D-glucosamine + diphosphate [RHEA:13509]
Member: UDP-3-O-(3-hydroxymyristoyl)glucosamine N-acyltransferase (EC 2.3.1.191). Genes: lpxD (sS8_4585, A0A250KY17)
  a UDP-3-O-[(3R)-3-hydroxyacyl]-alpha-D-glucosamine + a (3R)-hydroxyacyl-[ACP] = a UDP-2-N,3-O-bis[(3R)-3-hydroxyacyl]-alpha-D-glucosamine + holo-[ACP] + H(+) [RHEA:53836]
